Prostaglandin biosynthesis in Ciona intestinalis

Class: Lipid metabolism. Proteins placed by automatic annotation (unreviewed entries).

Other members. Genes: LOC100175706 (F6QRX3)
